Tetrahydrofolate interconversion in Idiomarina ramblicola

Class: One-carbon metabolism. Proteins placed by automatic annotation (unreviewed entries).

Member: glycine hydroxymethyltransferase (EC 2.1.2.1). Genes: glyA (CWI78_03460, A0A432Z6J0)
  (6R)-5,10-methylene-5,6,7,8-tetrahydrofolate + glycine + H2O = (6S)-5,6,7,8-tetrahydrofolate + L-serine [RHEA:15481]
Member: methenyltetrahydrofolate cyclohydrolase (EC 3.5.4.9); methylenetetrahydrofolate dehydrogenase (NADP(+)) (EC 1.5.1.5). Genes: folD (CWI78_10570, A0A432YVE4)
  (6R)-5,10-methenyltetrahydrofolate + H2O = (6R)-10-formyltetrahydrofolate + H(+) [RHEA:23700]
  (6R)-5,10-methylene-5,6,7,8-tetrahydrofolate + NADP(+) = (6R)-5,10-methenyltetrahydrofolate + NADPH [RHEA:22812]
